UMP biosynthesis via salvage pathway in Pseudooceanicola pacificus

Class: Pyrimidine metabolism. Proteins placed by automatic annotation (unreviewed entries).

Sub-pathway: UMP from uracil
Step 1 of 1: uracil phosphoribosyltransferase (EC 2.4.2.9). Genes: upp (GLS40_06425, A0A844W9U7)
  UMP + diphosphate = 5-phospho-alpha-D-ribose 1-diphosphate + uracil [RHEA:13017]
